Organism: Vanilla planifolia
Source: MapMan bin assignment (PLAZA 5.0)

Genes assigned to this bin (1):
- HPP92_000103

MapMan bin: RNA processing > pre-mRNA splicing > U2-type-intron-specific major spliceosome > U1 small nuclear ribonucleoprotein particle (snRNP) > protein factor (U1A)
Identifier: 16.2.1.1.2
Parent bin: RNA processing > pre-mRNA splicing > U2-type-intron-specific major spliceosome > U1 small nuclear ribonucleoprotein particle (snRNP)
